# Protein modification > targeting peptide maturation > endomembrane system > SPC endoplasmic signal peptidase complex > component SPCs2

Organism: Aquilegia oxysepala
Source: MapMan bin assignment (PLAZA 5.0)

Genes assigned to this bin (3):
- Aqoxy214s003
- Aqoxy2G00973
- Aqoxy4G02660

Identifier: 18.11.1.1.3
Parent bin: Protein modification > targeting peptide maturation > endomembrane system > SPC endoplasmic signal peptidase complex
